Pyrimidine metabolism in Coprococcus hominis (ex Arizal et al. 2022)
Subsystem of 2763670.3 (emmamglass/ProbioticsAndWomensHealth), a genome-scale metabolic model of Coprococcus hominis (ex Arizal et al. 2022). It holds 55 reactions and 46 genes.
The model file names no subsystems; reactions are grouped by the subsystem or pathway that their identifiers have in BiGG, VMH, KEGG or MetaCyc, so a group may be only a fragment of its pathway.
Gene identifiers with a prefix, such as rgn:RGna_17150, appear to be sequence matches in KEGG and can belong to other species.

reaction | equation | compartment | EC | gene rule | PMID
Cytidylate Kinase | ATP + CMP + H+ <-> CDP + ADP | cytosol | 2.7.4.14, 2.7.4.25 | rgn:RGna_17150 or rus:RBI_I01656 or lua:D4A81_05400 or csci:HDCHBGLK_03208 or coo:CCU_26590 | -
2'-Deoxycytidine diphosphate:oxidized-thioredoxin 2'-oxidoreductase | CDP + trdrd <-> H2O + dCDP + trdox | cytosol | 1.17.4.1 | mmb:Mmol_1920 or bfr:BF2693 | -
Cytidylate Kinase | dCMP + ATP + H+ <-> dCDP + ADP | cytosol | 2.7.4.14, 2.7.4.25 | rgn:RGna_17150 or rus:RBI_I01656 or lua:D4A81_05400 or csci:HDCHBGLK_03208 or coo:CCU_26590 | -
dCTP:cytidine 5'-phosphotransferase | dCTP + Cytidine <-> CMP + H+ + dCDP | cytosol | 2.7.1.48 | cpy:Cphy_3519 or synd:KR52_08840 | -
dCTP:uridine 5'-phosphotransferase | Uridine + dCTP <-> H+ + UMP + dCDP | cytosol | 2.7.1.48 | cpy:Cphy_3519 or synd:KR52_08840 | -
Ump Kinase | UMP + ATP + H+ <-> UDP + ADP | cytosol | 2.7.4.14, 2.7.4.22, 2.7.4.4 | rgn:RGna_17150 or rus:RBI_I01656 or lua:D4A81_05400 or csci:HDCHBGLK_03208 or coo:CCU_24720 or coo:CCU_26590 | -
Rxnqt-4150 | H2O + UMP -> Phosphate + Uridine | cytosol | 3.1.3.5 | gpa:GPA_27650 | -
Uridine:Phosphate Alpha-D-Ribosyltransferase | Uridine + Phosphate <-> Uracil + Ribose 1-phosphate | cytosol | 2.4.2.2, 2.4.2.3 | cno:NT01CX_1499 | -
deoxyuridine:orthophosphate 2-deoxy-D-ribosyltransferase | Deoxyuridine + Phosphate <-> Uracil + deoxyribose-1-phosphate | cytosol | 2.4.2.1, 2.4.2.23, 2.4.2.3 | rgn:RGna_07655 or cno:NT01CX_1499 | -
UMP diphosphorylase | Uracil + PRPP -> PPi + H+ + UMP | cytosol | 2.4.2.9 | eel:EUBELI_01256 | -
ITP:uridine 5'-phosphotransferase | ITP + Uridine <-> H+ + IDP + UMP | cytosol | 2.7.1.48 | cpy:Cphy_3519 or synd:KR52_08840 | -
ITP:cytidine 5'-phosphotransferase | ITP + Cytidine <-> CMP + H+ + IDP | cytosol | 2.7.1.48 | cpy:Cphy_3519 or synd:KR52_08840 | -
dUTP:uridine 5'-phosphotransferase | Uridine + dUTP <-> H+ + UMP + dUDP | cytosol | 2.7.1.48 | cpy:Cphy_3519 or synd:KR52_08840 | -
dGTP:uridine 5'-phosphotransferase | dGTP + Uridine <-> H+ + UMP + dGDP | cytosol | 2.7.1.48 | cpy:Cphy_3519 or synd:KR52_08840 | -
GTP:uridine 5'-phosphotransferase | GTP + Uridine <-> GDP + H+ + UMP | cytosol | 2.7.1.48 | cpy:Cphy_3519 or synd:KR52_08840 | -
UTP:uridine 5'-phosphotransferase | UTP + Uridine <-> UDP + H+ + UMP | cytosol | 2.7.1.48 | cpy:Cphy_3519 or synd:KR52_08840 | -
dTTP:uridine 5'-phosphotransferase | Uridine + TTP <-> H+ + UMP + dTDP | cytosol | 2.7.1.48 | cpy:Cphy_3519 or synd:KR52_08840 | -
ATP:uridine 5'-phosphotransferase | ATP + Uridine <-> ADP + H+ + UMP | cytosol | 2.7.1.48 | cpy:Cphy_3519 or synd:KR52_08840 | -
dATP:uridine 5'-phosphotransferase | dATP + Uridine <-> H+ + UMP + dADP | cytosol | 2.7.1.48 | cpy:Cphy_3519 or synd:KR52_08840 | -
dATP:cytidine 5'-phosphotransferase | dATP + Cytidine <-> dADP + CMP + H+ | cytosol | 2.7.1.48 | cpy:Cphy_3519 or synd:KR52_08840 | -
Thymidylate Kinase | ATP + H+ + dTMP <-> dTDP + ADP | cytosol | 2.7.4.12, 2.7.4.13, 2.7.4.9 | coo:CCU_18680 | -
dTTP:cytidine 5'-phosphotransferase | TTP + Cytidine <-> CMP + H+ + dTDP | cytosol | 2.7.1.48 | cpy:Cphy_3519 or synd:KR52_08840 | -
dGTP:cytidine 5'-phosphotransferase | dGTP + Cytidine <-> CMP + H+ + dGDP | cytosol | 2.7.1.48 | cpy:Cphy_3519 or synd:KR52_08840 | -
ATP:dUMP phosphotransferase | ATP + H+ + dUMP <-> dUDP + ADP | cytosol | 2.7.4.4, 2.7.4.9 | coo:CCU_18680 | -
dUTP:cytidine 5'-phosphotransferase | dUTP + Cytidine <-> CMP + H+ + dUDP | cytosol | 2.7.1.48 | cpy:Cphy_3519 or synd:KR52_08840 | -
2'-Deoxyuridine 5'-diphosphate:oxidized-thioredoxin | UDP + trdrd <-> H2O + dUDP + trdox | cytosol | 1.17.4.1 | mmb:Mmol_1920 or bfr:BF2693 | -
Thioredoxin Reductase (Nadph) | trdox + NADPH + H+ <-> trdrd + NADP | cytosol | 1.6.4.5, 1.8.1.9 | coo:CCU_23460 or txy:Thexy_0250 or tfa:BW733_11380 | -
5,6-Dihydrouracil:NAD+ oxidoreductase | Hydrouracil + NAD <-> NADH + H+ + Uracil | cytosol | 1.3.1.1 | cpor:BED41_04860 | -
Thymidine:Phosphate Deoxy-Alpha-D-Ribosyltransferase | Phosphate + Thymidine <-> Thymine + deoxyribose-1-phosphate | cytosol | 2.4.2.2, 2.4.2.4 | cno:NT01CX_1499 | -
5-Methylcytosine aminohydrolase | 5-Methylcytosine + H2O + H+ <-> Thymine + NH3 | cytosol | 3.5.4.1 | loki:Lokiarch_40350 | -
5,6-Dihydrothymine:NAD+ oxidoreductase | Dihydrothymine + NAD <-> NADH + H+ + Thymine | cytosol | 1.3.1.1 | cpor:BED41_04860 | -
Cytidine:orthophosphate alpha-D-ribosyltransferase | Cytosine + Ribose 1-phosphate -> Cytidine + Phosphate | cytosol | 2.4.2.2 | cno:NT01CX_1499 | -
UTP:cytidine 5'-phosphotransferase | UTP + Cytidine <-> UDP + CMP + H+ | cytosol | 2.7.1.48 | cpy:Cphy_3519 or synd:KR52_08840 | -
ATP:cytidine 5'-phosphotransferase | ATP + Cytidine <-> ADP + CMP + H+ | cytosol | 2.7.1.-, 2.7.1.213, 2.7.1.48 | cpy:Cphy_3519 or synd:KR52_08840 | -
GTP:cytidine 5'-phosphotransferase | GTP + Cytidine <-> GDP + CMP + H+ | cytosol | 2.7.1.-, 2.7.1.48 | cpy:Cphy_3519 or synd:KR52_08840 | -
Cytidine Deaminase | H2O + H+ + Cytidine <-> NH3 + Uridine | cytosol | 3.5.4.5 | cct:CC1_26930 | -
CARBPSYN-RXN | H2CO3 + H2O + 2 ATP + L-Glutamine -> Carbamoylphosphate + 2 ADP + Phosphate + L-Glutamate + 2 H+ | cytosol | 6.3.5.5 | ctc:CTC_01706 or coo:CCU_27920 or coo:CCU_27910 or haxi:HAALTHF_04080n or csci:HDCHBGLK_01948 | -
ASPCARBTRANS-RXN | L-Aspartate + Carbamoylphosphate -> N-Carbamoyl-L-aspartate + Phosphate + H+ | cytosol | 2.1.3.2 | coo:CCU_17940 or coo:CCU_17950 or smag:AN936_04810 | -
Dihydroorotase | H+ + N-Carbamoyl-L-aspartate <-> H2O + S-Dihydroorotate | cytosol | 3.5.2.3 | csci:HDCHBGLK_02207 or glo:Glov_2084 | -
(S)-Dihydroorotate:Nad+ Oxidoreductase | S-Dihydroorotate + NAD <-> Orotate + NADH + H+ | cytosol | 1.3.1.14, 1.3.3.2 | coo:CCU_24020 or tsu:Tresu_2513 | -
OPRT | Orotidylic acid + PPi + H+ <-> PRPP + Orotate | cytosol | 2.4.2.10 | ere:EUBREC_2283 or ehl:EHLA_2114 | -
Dutp Pyrophosphatase | dUTP + H2O -> dUMP + PPi + 2 H+ | cytosol | 3.6.1.19, 3.6.1.23 | coo:CCU_08950 or pbq:C3V37_07720 or coo:CCU_17180 or ntr:B0W44_04475 | -
5'-Nucleotidase (Dump) | H2O + dUMP -> Phosphate + Deoxyuridine | cytosol | 3.1.3.5 | bhu:bhn_I1826 or gpa:GPA_27650 | -
Deoxycytidine aminohydrolase | H2O + H+ + Deoxycytidine <-> NH3 + Deoxyuridine | cytosol | 3.5.4.14, 3.5.4.5 | cct:CC1_26930 | -
5,10-Methylenetetrahydrofolate:dUMP C-methyltransferase | 5-10-Methylenetetrahydrofolate + dUMP -> dTMP + Dihydrofolate | cytosol | 2.1.1.45 | coo:CCU_27860 | -
5'-nucleotidase (dTMP) | dTMP + H2O -> Thymidine + Phosphate | cytosol | 3.1.3.35, 3.1.3.5 | bhu:bhn_I1826 or gpa:GPA_27650 | -
Dcmp Aminohydrolase | H2O + H+ + dCMP <-> NH3 + dUMP | cytosol | 3.5.4.12 | arf:AR1Y2_3155 | -
5'-Nucleotidase (Dcmp) | H2O + dCMP -> Deoxycytidine + Phosphate | cytosol | 3.1.3.-, 3.1.3.5 | bhu:bhn_I1826 or gpa:GPA_27650 | -
Cytidine-5'-Monophosphate Phosphoribohydrolase | H2O + CMP <-> Cytosine + alpha-D-Ribose 5-phosphate | cytosol | 3.2.2.10 | hmar:HVMH_2005 | -
Cytosine aminohydrolase | H2O + H+ + Cytosine -> NH3 + Uracil | cytosol | 3.5.4.1 | loki:Lokiarch_40350 | -
Cytidine-5'-Monophosphate Phosphohydrolase | H2O + CMP -> Phosphate + Cytidine | cytosol | 3.1.3.5, 3.1.3.91 | gpa:GPA_27650 | -
CTP synthase | H2O + ATP + L-Glutamine + UTP -> ADP + Phosphate + L-Glutamate + CTP + 2 H+ | cytosol | 6.3.4.2 | coo:CCU_05080 | -
Utp:Ammonia Ligase (Adp-Forming) | ATP + NH3 + UTP -> ADP + Phosphate + CTP + 2 H+ | cytosol | 6.3.4.2 | coo:CCU_05080 | -
3-Hydroxypropionate:Nadp+ Oxidoreductase | Hydracrylic acid + NADP <-> 3-Oxopropanoate + NADPH + H+ | cytosol | 1.1.1.-, 1.1.1.298 | clm:UPTC16712_0970 | -
ODCase | H+ + Orotidylic acid -> CO2 + UMP | cytosol | 4.1.1.23 | rum:CK1_20000 | -